# Vesicle trafficking > post-Golgi trafficking > target membrane fusion > membrane fusion complexes > Qc-type SNARE components > SFT12-group component

Organism: Glycine max
Source: MapMan bin assignment (PLAZA 5.0)

Genes assigned to this bin (4):
LOC100787783 LOC100500358 LOC100306642 Glyma.04G097000

Identifier: 22.3.5.1.4.5
Parent bin: Vesicle trafficking > post-Golgi trafficking > target membrane fusion > membrane fusion complexes > Qc-type SNARE components
